Organism: Chryseobacterium fistulae. Proteins placed by automatic annotation (unreviewed entries).

Sub-pathway: adenosylcobalamin from cob(II)yrinate a,c-diamide
Step 2 of 7: corrinoid adenosyltransferase (EC 2.5.1.17). Genes: yvqK (CHRY9393_03091, A0A6N4XSJ3)
  2 cob(II)yrinate a,c diamide + reduced [electron-transfer flavoprotein] + 2 ATP = 2 adenosylcob(III)yrinate a,c-diamide + 2 triphosphate + oxidized [electron-transfer flavoprotein] + 3 H(+) [RHEA:11528]
  2 cob(II)alamin + reduced [electron-transfer flavoprotein] + 2 ATP = 2 adenosylcob(III)alamin + 2 triphosphate + oxidized [electron-transfer flavoprotein] + 3 H(+) [RHEA:28671]

Pathway: adenosylcobalamin biosynthesis (cofactor biosynthesis) in Chryseobacterium fistulae.
